Organism: Capsicum annuum
Source: MapMan bin assignment (PLAZA 5.0)

Genes assigned to this bin (2):
- CAN.G394.10
- CAN.G755.18

MapMan bin: RNA processing > RNA surveillance > mRNA deadenylation-dependent decay > mRNA deadenylation > CCR4-NOT complex > component NOT2
Identifier: 16.4.2.1.2.4
Parent bin: RNA processing > RNA surveillance > mRNA deadenylation-dependent decay > mRNA deadenylation > CCR4-NOT complex
